GDP-L-fucose biosynthesis via de novo pathway in Bacteroides thetaiotaomicron VPI-5482

Class: Nucleotide-sugar biosynthesis. Proteins placed by automatic annotation (unreviewed entries).

Sub-pathway: GDP-L-fucose from GDP-alpha-D-mannose
Step 2 of 2: GDP-L-fucose synthase (EC 1.1.1.271). Genes: fcl (BT_1225, Q8A8E2)
  GDP-beta-L-fucose + NADP(+) = GDP-4-dehydro-alpha-D-rhamnose + NADPH + H(+) [RHEA:18885]
